# Lipid metabolism > glycerolipid biosynthesis > phosphatidylethanolamine > extramitochondrial phosphatidylserine decarboxylation pathway > phosphatidylserine decarboxylase

Organism: Setaria viridis
Source: MapMan bin assignment (PLAZA 5.0)

Genes assigned to this bin (1):
- LOC117856955 (phosphatidylserine decarboxylase proenzyme 2)

Identifier: 5.2.4.2.1
Parent bin: Lipid metabolism > glycerolipid biosynthesis > phosphatidylethanolamine > extramitochondrial phosphatidylserine decarboxylation pathway
